# Cell cycle organisation > mitosis and meiosis > chromatin condensation > condensin I complex

Organism: Acer truncatum
Source: MapMan bin assignment (PLAZA 5.0)

Cell cycle organisation > mitosis and meiosis > chromatin condensation > condensin I complex > component CAP-D2A (1):
Atru.chr1.1489

Cell cycle organisation > mitosis and meiosis > chromatin condensation > condensin I complex > component CAP-G (1):
Atru.chr1.1986

Cell cycle organisation > mitosis and meiosis > chromatin condensation > condensin I complex > component CAP-H (2):
- Atru.chr2.3500
- Atru.chr6.3228

Identifier: 13.3.1.2
Parent bin: Cell cycle organisation > mitosis and meiosis > chromatin condensation
Child terms with annotated genes: Cell cycle organisation > mitosis and meiosis > chromatin condensation > condensin I complex > component CAP-D2A (1); Cell cycle organisation > mitosis and meiosis > chromatin condensation > condensin I complex > component CAP-G (1); Cell cycle organisation > mitosis and meiosis > chromatin condensation > condensin I complex > component CAP-H (2)
